A KEGG organism pathway
Organism: Costertonia aggregata (Prokaryotes > Bacteria > Bacteroidota > Costertonia)
Projected from a reference pathway through KEGG orthologs, so not all of it need apply to this organism.

[Reaction sequence 1 (genes listed for only part of it)]
(1) Hydroxyproline <=> cis-4-Hydroxy-D-proline (R03296, EC 5.1.1.8). Catalysed by 4-hydroxyproline epimerase: HYG79_15880.
(2) cis-4-Hydroxy-D-proline => 1-Pyrroline-4-hydroxy-2-carboxylate. Reaction R11428. No gene is listed for this step.
(3) 1-Pyrroline-4-hydroxy-2-carboxylate => 2,5-Dioxopentanoate. 1-Pyrroline-4-hydroxy-2-carboxylate + H2O <=> 2,5-Dioxopentanoate + Ammonia (R02280, EC 3.5.4.22). Catalysed by 1-pyrroline-4-hydroxy-2-carboxylate deaminase: HYG79_15870.
(4) 2,5-Dioxopentanoate => 2-Oxoglutarate. 2,5-Dioxopentanoate + NADP+ + H2O <=> 2-Oxoglutarate + NADPH + H+ (R00264, EC 1.2.1.26). Catalysed by 2,5-dioxopentanoate dehydrogenase: HYG79_15875.

[Further reactions]
* L-Alanine <=> D-Alanine (R00401, EC 5.1.1.1). Catalysed by alanine racemase: alr (HYG79_08825).
* D-Alanine => D-Alanyl-D-alanine. ATP + 2 D-Alanine <=> ADP + Orthophosphate + D-Alanyl-D-alanine (R01150, EC 6.3.2.4). Catalysed by D-alanine-D-alanine ligase: HYG79_02570.
* L-Aspartate <=> D-Aspartate (R00491, EC 5.1.1.13). Catalysed by aspartate racemase: HYG79_04880.
* D-Glutamate => UDP-N-acetylmuramoyl-L-alanyl-D-glutamate. ATP + UDP-N-acetylmuramoyl-L-alanine + D-Glutamate <=> ADP + Orthophosphate + UDP-N-acetylmuramoyl-L-alanyl-D-glutamate (R02783, EC 6.3.2.9). Catalysed by UDP-N-acetylmuramoylalanine--D-glutamate ligase: murD (HYG79_03230).
* N-Acetyl-D-glutamate <=> N-Acetyl-L-glutamate (R13097, EC 5.1.1.25). Catalysed by L-Ala-D/L-Glu epimerase / N-acetyl-D-glutamate racemase: HYG79_01275.
* L-Glutamate <=> D-Glutamate (R00260, EC 5.1.1.3). Catalysed by glutamate racemase: murI (HYG79_03690).
* D-Phenylalanine => Phenylpyruvate. D-Phenylalanine + H2O + Quinone <=> Phenylpyruvate + Ammonia + Hydroquinone (R01374, EC 1.4.5.1). Catalysed by D-amino-acid dehydrogenase: HYG79_15885.
* LL-2,6-Diaminoheptanedioate <=> meso-2,6-Diaminoheptanedioate (R02735, EC 5.1.1.7). Catalysed by diaminopimelate epimerase: HYG79_00405.
* meso-2,6-Diaminoheptanedioate => L-Lysine. meso-2,6-Diaminoheptanedioate <=> L-Lysine + CO2 (R00451, EC 4.1.1.20). Catalysed by diaminopimelate decarboxylase: lysA (HYG79_13425).

The pathway described above: D-Amino acid metabolism - Costertonia aggregata
KEGG pathway cagg00470
Class: Metabolism > Metabolism of other amino acids
